N(7)-methylguanine-tRNA biosynthesis in Helicobacter typhlonius

Class: tRNA modification. Proteins placed by automatic annotation (unreviewed entries).

Member: tRNA (guanine(46)-N(7))-methyltransferase (EC 2.1.1.33). Genes: trmB (LS75_001360, A0A099UE88)
  guanosine(46) in tRNA + S-adenosyl-L-methionine = N(7)-methylguanosine(46) in tRNA + S-adenosyl-L-homocysteine [RHEA:42708]
